Reactions with no subsystem in Penicillium arizonense (part 4 of 11)
Subsystem of Parizonense (Penicillium-GEMs), a genome-scale metabolic model of Penicillium arizonense. It holds 2438 reactions and 1827 genes.

658. no name ENZRXNT9-2226
   N-acetyl-alpha-D-glucosamine 1-phosphate + H+ + UTP => diphosphate + UDP-N-acetyl-alpha-D-glucosamine  (CCO-CYTOSOL)
   Genes: PENSP9T00000010678

659. no name ENZRXN-7381
   N-acetyl-alpha-D-glucosaminyl-diphosphodolichol + UDP-N-acetyl-alpha-D-glucosamine => N-acetyl-beta-D-glucosaminyl-(1rarr4)-N-acetyl-alpha-D-glucosaminyl-diphosphodolichol + H+ + UDP  (CCO-CYTOSOL)
   Genes: PENSP9T00000010781

660. no name ENZRXN-7422
   GDP-alpha-D-mannose + N-acetyl-beta-D-glucosaminyl-(1rarr4)-N-acetyl-alpha-D-glucosaminyl-diphosphodolichol => beta-D-Man-(1rarr4)-beta-D-GlcNAc-(1rarr4)-alpha-D-GlcNAc-diphosphodolichol + GDP + H+  (CCO-CYTOSOL)
   Genes: PENSP9T00000002784

661. no name ENZRXN-13168
   beta-D-Man-(1rarr4)-beta-D-GlcNAc-(1rarr4)-alpha-D-GlcNAc-diphosphodolichol + GDP-alpha-D-mannose => alpha-D-Man-(1rarr3)-beta-D-Man-(1rarr4)-beta-D-GlcNAc-(1rarr4)-alpha-D-GlcNAc-diphosphodolichol + GDP + H+  (CCO-CYTOSOL)
   Genes: PENSP9T00000005343

662. no name ENZRXN-7426
   alpha-D-Man-(1rarr3)-beta-D-Man-(1rarr4)-beta-D-GlcNAc-(1rarr4)-alpha-D-GlcNAc-diphosphodolichol + GDP-alpha-D-mannose => alpha-D-Man-(1rarr3)-[alpha-D-Man-(1rarr6)]-alpha-D-Man-(1rarr4)-beta-D-GlcNAc-(1rarr4)-alpha-D-GlcNAc-diphosphodolichol + GDP + H+  (CCO-CYTOSOL)
   Genes: PENSP9T00000005343

663. no name ENZRXN-13169
   alpha-D-Man-(1rarr3)-[alpha-D-Man-(1rarr6)]-alpha-D-Man-(1rarr4)-beta-D-GlcNAc-(1rarr4)-alpha-D-GlcNAc-diphosphodolichol + 2 GDP-alpha-D-mannose => alpha-D-Man-(1rarr2)-alpha-D-Man-(1rarr2)-alpha-D-Man-(1rarr3)-[alpha-D-Man-(1rarr6)]-beta-D-Man-(1rarr4)-beta-D-GlcNAc-(1rarr4)-alpha-D-GlcNAc-diphosphodolichol + 2 GDP + 2 H+  (CCO-CYTOSOL)
   Genes: PENSP9T00000007751

664. no name ENZRXN-7362
   a dolichyl phosphate + UDP-N-acetyl-alpha-D-glucosamine => N-acetyl-alpha-D-glucosaminyl-diphosphodolichol + UMP  (CCO-CYTOSOL)
   Genes: PENSP9T00000006440

665. no name ENZRXN0-7726
   UMP + H2O => phosphate + uridine  (CCO-CYTOSOL)
   Genes: PENSP9T00000003166 or PENSP9T00000005557

666. uridine ribohydrolase
   uridine + H2O => D-ribose + uracil  (CCO-CYTOSOL)
   Genes: PENSP9T00000000921

667. ATP:D-ribose 5-phosphotransferase
   ATP + D-ribose => ADP + D-ribose 5-phosphate  (CCO-CYTOSOL)
   Genes: PENSP9T00000009617

668. no name ENZRXN-185
   D-ribose 5-phosphate <=> D-ribulose 5-phosphate  (CCO-CYTOSOL)
   Genes: PENSP9T00000003350

669. no name DARAB5PISOM-ENZRXN
   D-ribulose 5-phosphate => aldehydo-D-arabinose 5-phosphate  (CCO-CYTOSOL)
   Genes: PENSP9T00000005760

670. no name ENZRXN-16086
   D-ribulose 5-phosphate => 1-deoxy-L-glycero-tetrulose 4-phosphate + formate + H+  (CCO-CYTOSOL)
   Genes: PENSP9T00000011208

671. no name LUMAZINESYN-ENZRXN
   5-amino-6-(D-ribitylamino)uracil + 1-deoxy-L-glycero-tetrulose 4-phosphate => 6,7-dimethyl-8-(1-D-ribityl)lumazine + H+ + phosphate + 2 H2O  (CCO-CYTOSOL)
   Genes: PENSP9T00000004577

672. no name ENZRXN-16072
   2 6,7-dimethyl-8-(1-D-ribityl)lumazine + H+ => 5-amino-6-(D-ribitylamino)uracil + riboflavin  (CCO-CYTOSOL)
   Genes: PENSP9T00000004577 or PENSP9T00000002384

673. no name ENZRXNQT-6167
   ATP + riboflavin => ADP + FMN + H+  (CCO-CYTOSOL)
   Genes: PENSP9T00000001000

674. no name ENZRXN66-2719
   ATP + FMN + H+ => FAD + diphosphate  (CCO-CYTOSOL)
   Genes: PENSP9T00000012117

675. no name ENZRXN0-6265
   FMN + H2O => phosphate + riboflavin  (CCO-CYTOSOL)
   Genes: PENSP9T00000005705

676. no name ENZRXN-13719
   ATP + D-ribulose 5-phosphate => ADP + D-ribulose-1,5-bisphosphate + H+  (CCO-CYTOSOL)

677. no name ENZRXN-122
   CO2 + D-ribulose-1,5-bisphosphate + H2O => 2 3-phospho-D-glycerate + 2 H+  (CCO-CYTOSOL)

678. no name ENZRXN-5065
   2-phospho-D-glycerate <=> 3-phospho-D-glycerate  (CCO-CYTOSOL)
   Genes: PENSP9T00000005388

679. no name ENZRXN66-448
   3-phospho-D-glycerate + NAD+ => 3-phospho-hydroxypyruvate + NADH + H+  (CCO-CYTOSOL)
   Genes: PENSP9T00000005683 or PENSP9T00000011710

680. no name ENZRXN66-1443
   3-phospho-hydroxypyruvate + L-glutamate => 2-oxoglutarate + 3-phospho-L-serine  (CCO-CYTOSOL)
   Genes: PENSP9T00000010510

681. L-glutamate:NADP+ oxidoreductase (deaminating)
   2-oxoglutarate + ammonia + NADPH => L-glutamate + NADP+ + H2O  (CCO-CYTOSOL)
   Genes: PENSP9T00000005635 or PENSP9T00000011170

682. no name ENZRXN66-3827
   7,8-dihydropteroate + ATP + L-glutamate => ADP + 7,8-dihydrofolate monoglutamate + H+ + phosphate  (CCO-CYTOSOL)
   Genes: PENSP9T00000000690

683. no name ENZRXN66-18859
   (3R)-3-hydroxy-2-oxo-4 phosphonooxybutanoate + L-glutamate => 2-oxoglutarate + 4-phospho-hydroxy-L-threonine  (CCO-CYTOSOL)
   Genes: PENSP9T00000010510

684. no name ENZRXN-22891
   2-oxoglutarate + fusicocca-2,10(14)-diene-8beta,16-diol + oxygen => CO2 + 8beta-hydroxyfusicocca-1,10(14)-diene-16-al + succinate + H2O  (CCO-CYTOSOL)
   Genes: PENSP9T00000000634 or PENSP9T00000008957

685. 8beta-hydroxyfusicocca-1,10(14)-dien-16-al reductase
   8beta-hydroxyfusicocca-1,10(14)-diene-16-al + NAD(P)H + H+ => fusicocca-1,10(14)-diene-8beta,16-diol + NAD(P)+  (CCO-CYTOSOL)
   Genes: PENSP9T00000005338

686. no name ENZRXN-19303
   a 5,6-dihydrouracil16 in tRNA + NAD(P)+ <=> NAD(P)H + H+ + a uracil16 in tRNA  (CCO-CYTOSOL)
   Genes: PENSP9T00000007861

687. no name ENZRXN-3323
   nitroglycerin + NAD(P)H => 1,3-dinitroglycerol + NAD(P)+ + nitrite  (CCO-CYTOSOL)
   Genes: PENSP9T00000006773

688. no name ENZRXN-14402
   S-ureidoglycolate + NAD(P)+ => oxalurate + NAD(P)H + H+  (CCO-CYTOSOL)
   Genes: PENSP9T00000002568

689. no name ENZRXN-14403
   oxalurate + phosphate => carbamoyl phosphate + oxamate  (CCO-CYTOSOL)
   Genes: PENSP9T00000000853

690. no name ENZRXN66-580
   carbamoyl phosphate + L-aspartate => N-carbamoyl-L-aspartate + H+ + phosphate  (CCO-CYTOSOL)
   Genes: PENSP9T00000001476

691. no name ENZRXN66-204
   N-carbamoyl-L-aspartate + H+ => (S)-dihydroorotate + H2O  (CCO-CYTOSOL)
   Genes: PENSP9T00000001476

692. no name ENZRXN8J2-1849
   (S)-dihydroorotate + NAD+ => NADH + orotate + H+  (CCO-CYTOSOL)
   Genes: PENSP9T00000001585

693. no name ENZRXN3O-1475
   orotate + 5-phospho-alpha-D-ribose 1-diphosphate => orotidine 5'-phosphate + diphosphate  (CCO-CYTOSOL)
   Genes: PENSP9T00000006054

694. no name ENZRXN3O-1101
   orotidine 5'-phosphate + H+ => CO2 + UMP  (CCO-CYTOSOL)
   Genes: PENSP9T00000010650

695. no name ENZRXN-18493
   ATP + UMP => ADP + UDP  (CCO-CYTOSOL)
   Genes: PENSP9T00000001516

696. GTP:uridine 5'-phosphotransferase
   GTP + uridine <=> GDP + H+ + UMP  (CCO-CYTOSOL)
   Genes: PENSP9T00000009928

697. no name ENZRXN-841
   carbamoyl phosphate + L-ornithine <=> L-citrulline + H+ + phosphate  (CCO-CYTOSOL)
   Genes: PENSP9T00000010298

698. no name ENZRXN3O-1591
   ATP + L-aspartate + L-citrulline => AMP + L-arginino-succinate + diphosphate + H+  (CCO-CYTOSOL)
   Genes: PENSP9T00000001134

699. no name ARGSUCCINLYA-ENZRXN
   L-arginino-succinate => L-arginine + fumarate  (CCO-CYTOSOL)
   Genes: PENSP9T00000006869

700. no name ENZRXN-22106
   D-nopaline + NADP+ + H2O <=> 2-oxoglutarate + L-arginine + NADPH + H+  (CCO-CYTOSOL)
   Genes: PENSP9T00000008733

701. no name ENZRXN-22531
   2-oxoglutarate + (2-aminoethyl)phosphonate + oxygen => CO2 + (2-amino-1-hydroxyethyl)phosphonate + succinate  (CCO-CYTOSOL)
   Genes: PENSP9T00000000070

702. no name ENZRXN-22532
   (2-amino-1-hydroxyethyl)phosphonate + oxygen => glycine + 2 H+ + phosphate  (CCO-CYTOSOL)
   Genes: PENSP9T00000003233

703. protein formation (mmol/g)
   0.4631 L-arginine + 0.2978 L-asparagine + 0.0973 L-cysteine + 0.3194 L-glutamine + 0.4773 L-glutamate + 0.5407 glycine + 0.1904 L-histidine + 0.4019 L-isoleucine + 0.7112 L-leucine + 0.3626 L-lysine + 0.6715 L-alanine + 0.4449 L-aspartate + 0.1774 L-methionine + 0.3025 L-phenylalanine + 0.4694 L-proline + 0.6569 L-serine + 0.4721 L-threonine + 0.1185 L-tryptophan + 0.223 L-tyrosine + 0.4848 L-valine => part of biomass  (CCO-CYTOSOL)

704. no name ENZRXN-203
   2-oxoglutarate + oxygen + taurine => CO2 + 2-aminoacetaldehyde + H+ + sulfite + succinate  (CCO-CYTOSOL)
   Genes: PENSP9T00000001465 or PENSP9T00000006411 or PENSP9T00000008241 or PENSP9T00000012014

705. no name ENZRXN-13066
   2 an oxidized c-type cytochrome + sulfite + H2O => 2 a reduced c-type cytochrome + 2 H+ + sulfate  (CCO-CYTOSOL)
   Genes: PENSP9T00000001844 or PENSP9T00000009517

706. no name ENZRXN-23930
   2-oxoglutarate + trans-caffeoyl-CoA + oxygen => CO2 + 2,4,6-trihydroxycinnamoyl-CoA + succinate  (CCO-CYTOSOL)
   Genes: PENSP9T00000011647

707. no name ENZRXN-14335
   2-oxoglutarate + ammonium + NADPH + H+ => L-glutamate + NADP+ + H2O  (CCO-CYTOSOL)
   Genes: PENSP9T00000005635

708. no name ENZRXN-16919
   2-oxoglutarate + L-tyrosine <=> L-glutamate + 4-hydroxyphenylpyruvate  (CCO-CYTOSOL)
   Genes: PENSP9T00000007317

709. no name ENZRXN66-5319
   2-oxoglutarate + L-kynurenine <=> 4-(2-aminophenyl)-2,4-dioxobutanoate + L-glutamate  (CCO-CYTOSOL)
   Genes: PENSP9T00000007334

710. no name ENZRXN-13519
   L-glutamate + NAD+ + H2O <=> 2-oxoglutarate + ammonium + NADH + H+  (CCO-CYTOSOL)
   Genes: PENSP9T00000007634

711. no name ENZRXN-21628
   2-oxoglutarate + kanamycin B + oxygen => ammonium + CO2 + 2'-dehydrokanamycin A + succinate  (CCO-CYTOSOL)
   Genes: PENSP9T00000011222 or PENSP9T00000011567

712. no name GLUTAMATESYN-ENZRXN
   2-oxoglutarate + L-glutamine + NADPH + H+ => 2 L-glutamate + NADP+  (CCO-CYTOSOL)
   Genes: PENSP9T00000008020

713. no name ENZRXN-7941
   ATP + L-glutamate => ADP + gamma-L-glutamyl 5-phosphate  (CCO-CYTOSOL)
   Genes: PENSP9T00000005622

714. no name GLUTSEMIALDEHYDROG-ENZRXN
   gamma-L-glutamyl 5-phosphate + NADPH + H+ => L-glutamate-5-semialdehyde + NADP+ + phosphate  (CCO-CYTOSOL)
   Genes: PENSP9T00000009530

715. Ornithine--oxo-glutarate aminotransferase
   2-oxoglutarate + L-ornithine <=> L-glutamate + L-glutamate-5-semialdehyde  (CCO-CYTOSOL)

716. no name ENZRXN-20870
   2-oxoglutarate + L-aspartate <=> L-glutamate + oxaloacetate  (CCO-CYTOSOL)
   Genes: PENSP9T00000007334

717. no name ENZRXN-9021
   2-oxoglutarate + 3-sulfinoalanine <=> 3-sulfinopyruvate + L-glutamate  (CCO-CYTOSOL)
   Genes: PENSP9T00000001340

718. no name ENZRXN-13124
   2-oxoglutarate + L-aspartate <=> L-glutamate + oxaloacetate  (CCO-CYTOSOL)
   Genes: PENSP9T00000007334

719. no name ENZRXN-20453
   2-oxoglutarate + an aromatic amino acid <=> an aromatic oxo-acid + L-glutamate  (CCO-CYTOSOL)
   Genes: PENSP9T00000009484 or PENSP9T00000011692

720. no name ENZRXN-13402
   L-glutamate + imidazole acetol-phosphate => 2-oxoglutarate + L-histidinol-phosphate  (CCO-CYTOSOL)
   Genes: PENSP9T00000006464

721. L-leucine 5-hydroxylase
   2-oxoglutarate + L-leucine + oxygen => CO2 + 5-hydroxy-leucine + succinate  (CCO-CYTOSOL)
   Genes: PENSP9T00000006734

722. no name ENZRXN-23731
   2-oxoglutarate + 5-hydroxy-leucine + oxygen => CO2 + 5,5-dihydroxy-leucine + succinate  (CCO-CYTOSOL)
   Genes: PENSP9T00000006734

723. no name RXN-13186
   2 2-oxoglutarate + a [protein] N6,N6-dimethyl-L-lysine + 2 oxygen + H+ => 2 CO2 + 2 formaldehyde + a [protein]-L-lysine + 2 succinate  (CCO-CYTOSOL)
   Genes: PENSP9T00000006466

724. no name ENZRXN-4223
   formaldehyde + NAD+ + H2O => formate + NADH + 2 H+  (CCO-CYTOSOL)
   Genes: PENSP9T00000005473

725. D-xylulose-5-phosphate:formaldehyde glycolaldehydetransferase
   dihydroxyacetone + D-glyceraldehyde 3-phosphate <=> formaldehyde + D-xylulose 5-phosphate  (CCO-CYTOSOL)
   Genes: PENSP9T00000001503 or PENSP9T00000003900 or PENSP9T00000004607 or PENSP9T00000005418

726. no name ALKYLHALIDASE-RXN
   bromochloromethane + H2O <=> bromide + chloride + formaldehyde + 2 H+  (CCO-CYTOSOL)
   Genes: PENSP9T00000003087

727. griseophenone C 2-halogenase
   chloride + griseophenone C + FADH2 + oxygen => griseophenone B + FAD + 2 H2O  (CCO-CYTOSOL)
   Genes: PENSP9T00000003087

728. desmethyl-dehydro-griseofulvin synthase
   griseophenone B + NADPH + oxygen + H+ => desmethyl-dehydro-griseofulvin + NADP+ + 2 H2O  (CCO-CYTOSOL)
   Genes: PENSP9T00000000161 or PENSP9T00000004290 or PENSP9T00000009050 or PENSP9T00000009354

729. no name ENZRXN-23764
   desmethyl-dehydro-griseofulvin + S-adenosyl-L-methionine => S-adenosyl-L-homocysteine + dehydrogriseofulvin + H+  (CCO-CYTOSOL)
   Genes: PENSP9T00000003446

730. no name ENZRXN-23769
   dehydrogriseofulvin + NADPH + H+ => griseofulvin + NADP+  (CCO-CYTOSOL)
   Genes: PENSP9T00000007797

731. no name ENZRXN-18331
   chloride + hydrogen peroxide + H+ + an organic molecule => an organochlorine compound + 2 H2O  (CCO-CYTOSOL)
   Genes: PENSP9T00000009364

732. no name ENZRXN-14007
   formaldehyde + D-xylulose 5-phosphate => dihydroxyacetone + D-glyceraldehyde 3-phosphate  (CCO-CYTOSOL)
   Genes: PENSP9T00000001503 or PENSP9T00000005418

733. no name ENZRXN-19799
   ATP + dihydroxyacetone => ADP + glycerone phosphate + H+  (CCO-CYTOSOL)
   Genes: PENSP9T00000007730 or PENSP9T00000010714

734. no name ENZRXN-13908
   D-glyceraldehyde 3-phosphate <=> glycerone phosphate  (CCO-CYTOSOL)
   Genes: PENSP9T00000003218

735. no name METHGLYSYN-ENZRXN
   glycerone phosphate => methylglyoxal + phosphate  (CCO-CYTOSOL)

736. no name METHYLGLYREDUCT-ENZRXN
   methylglyoxal + NADPH + H+ => (S)-lactaldehyde + NADP+  (CCO-CYTOSOL)
   Genes: PENSP9T00000008880 or PENSP9T00000001035 or PENSP9T00000001908

737. no name ENZRXN-22412
   glycerone phosphate + oleoyl-CoA => CoA + 1-oleoyl-2-lyso-glycerone phosphate  (CCO-CYTOSOL)
   Genes: PENSP9T00000005468

738. no name ENZRXN-22321
   1-oleoyl-2-lyso-glycerone phosphate + NADPH + H+ => 1-oleyl-2-lyso-phosphatidate + NADP+  (CCO-CYTOSOL)
   Genes: PENSP9T00000005465 or PENSP9T00000006762

739. no name ENZRXN-17576
   glycerone phosphate + NADH + H+ => sn-glycerol 3-phosphate + NAD+  (CCO-CYTOSOL)
   Genes: PENSP9T00000001054 or PENSP9T00000011147

740. sn-glycerol-3-phosphate phosphohydrolase
   sn-glycerol 3-phosphate + H2O => glycerol + phosphate  (CCO-CYTOSOL)
   Genes: PENSP9T00000008444

741. alcohol oxidase
   glycerol + oxygen => dihydroxyacetone + hydrogen peroxide  (CCO-CYTOSOL)
   Genes: PENSP9T00000012401

742. no name GLYCEROL-2-DEHYDROGENASE-NADP+-RXN
   glycerol + NADP+ <=> dihydroxyacetone + NADPH + H+  (CCO-CYTOSOL)
   Genes: PENSP9T00000011960

743. ATP:glycerol 3-phosphotransferase
   ATP + glycerol => ADP + sn-glycerol 3-phosphate  (CCO-CYTOSOL)
   Genes: PENSP9T00000003004 or PENSP9T00000010853

744. CDP-diacylglycerol:sn-glycerol-3-phosphate 3-phosphatidyltransferase
   a CDP-diacylglycerol + sn-glycerol 3-phosphate => CMP + 1-(3-sn-phosphatidyl)-sn-glycerol 3-phosphate  (CCO-CYTOSOL)
   Genes: PENSP9T00000002899

745. no name PGPPHOSPHAB-ENZRXN
   1-(3-sn-phosphatidyl)-sn-glycerol 3-phosphate + H2O => an L-1-phosphatidyl-sn-glycerol + phosphate  (CCO-CYTOSOL)

746. CDP-diacylglycerol:phosphatidylglycerol 3-phosphatidyltransferase
   a CDP-diacylglycerol + an L-1-phosphatidyl-sn-glycerol => a cardiolipin + CMP  (CCO-CYTOSOL)
   Genes: PENSP9T00000002899

747. phospholipid formation (mmol/g)
   0.04314 a cardiolipin + 0.85994 an L-1-phosphatidylethanolamine + 0.00887 a 3-O-sn-phosphatidyl-L-serine + 0.3783 a phosphatidylcholine => part of biomass  (CCO-CYTOSOL)

748. phosphatidylglycerol cholinephosphohydrolase
   an L-1-phosphatidyl-sn-glycerol + H2O => a 1,2-diacyl-sn-glycerol + sn-glycerol 3-phosphate  (CCO-CYTOSOL)
   Genes: PENSP9T00000008311 or PENSP9T00000009506

749. no name _2.3.1.158-RXN
   a 1,2-diacyl-sn-glycerol + a phospholipid <=> a lyso-phospholipid + a triacyl-sn-glycerol  (CCO-CYTOSOL)
   Genes: PENSP9T00000012499

750. phosphatidate phosphatase
   a lyso-phospholipid + H2O => 1-acyl-sn-glycerol + phosphate  (CCO-CYTOSOL)
   Genes: PENSP9T00000011229

751. 1-acylglycerol-3-phosphate O-acyltransferase
   an acyl-[acyl-carrier protein] + a lyso-phospholipid => a 1,2-diacyl-sn-glycerol 3-phosphate + a holo-[acyl-carrier protein]  (CCO-CYTOSOL)
   Genes: PENSP9T00000003246 or PENSP9T00000006205

752. 1,2-diacyl-sn-glycerol acylhydrolase
   a 1,2-diacyl-sn-glycerol + H2O => 1-acyl-sn-glycerol + a fatty acid  (CCO-CYTOSOL)
   Genes: PENSP9T00000000005

753. 1-acylglycerol-3-phosphate acyltransferase
   an acyl-[acyl-carrier protein] + a 1,2-diacyl-sn-glycerol => a holo-[acyl-carrier protein] + a triglyceride  (CCO-CYTOSOL)
   Genes: PENSP9T00000003246 or PENSP9T00000006205

754. triacylglycerol acylhydrolase
   a triglyceride + H2O => a 1,2-diacyl-sn-glycerol + a fatty acid  (CCO-CYTOSOL)
   Genes: PENSP9T00000000005

755. no name _2-ACYLGLYCEROL-O-ACYLTRANSFERASE-RXN
   an acyl-CoA + a 2-monoglyceride <=> CoA + a 1,2-diacyl-sn-glycerol  (CCO-CYTOSOL)
   Genes: PENSP9T00000009153

756. no name ENZRXN0-7988
   a cis-vaccenoyl-[acp] + sn-glycerol 3-phosphate => a holo-[acyl-carrier protein] + 1-cis-vaccenoylglycerol-3-phosphate  (CCO-CYTOSOL)
   Genes: PENSP9T00000003089

757. no name ENZRXN-1807
   a CDP-diacylglycerol + sn-glycerol 3-phosphate => CMP + 1-(3-sn-phosphatidyl)-sn-glycerol 3-phosphate + H+  (CCO-CYTOSOL)
   Genes: PENSP9T00000002899

758. glycerol-3-phosphate acyltransferase
   an acyl-[acyl-carrier protein] + sn-glycerol 3-phosphate => a holo-[acyl-carrier protein] + a lyso-phospholipid  (CCO-CYTOSOL)
   Genes: PENSP9T00000005468

759. phosphatidylglycerol phospholipase C activity
   an L-1-phosphatidyl-sn-glycerol + H2O => a 1,2-diacyl-sn-glycerol + sn-glycerol 3-phosphate + H+  (CCO-CYTOSOL)
   Genes: PENSP9T00000009839

760. no name ENZRXN-22856
   a CDP-diacylglycerol + an L-1-phosphatidyl-sn-glycerol => a cardiolipin + CMP + H+  (CCO-CYTOSOL)
   Genes: PENSP9T00000011434

761. no name ENZRXN-4641
   glycerol + NAD+ => dihydroxyacetone + NADH + H+  (CCO-CYTOSOL)
   Genes: PENSP9T00000002945

762. no name ENZRXN-2804
   ATP + glycerol => ADP + sn-glycerol 3-phosphate + H+  (CCO-CYTOSOL)
   Genes: PENSP9T00000003004 or PENSP9T00000010853

763. no name ENZRXN-22131
   glycerol + NADP+ <=> D-glyceraldehyde + NADPH + H+  (CCO-CYTOSOL)
   Genes: PENSP9T00000009677

764. no name TRIOKINASE-RXN
   ATP + D-glyceraldehyde => ADP + D-glyceraldehyde 3-phosphate + H+  (CCO-CYTOSOL)
   Genes: PENSP9T00000007730 or PENSP9T00000010714

765. glutamine amidotransferase subunit PdxT
   keto-D-ribose 5-phosphate + D-glyceraldehyde 3-phosphate + L-glutamine => L-glutamate + H+ + pyridoxal 5'-phosphate + phosphate + 3 H2O  (CCO-CYTOSOL)
   Genes: PENSP9T00000000458 and PENSP9T00000011314

766. no name ENZRXN-19872
   ATP + L-glutamate + methylamine => ADP + N5-methyl-L-glutamine + H+ + phosphate  (CCO-CYTOSOL)
   Genes: PENSP9T00000007071

767. no name ENZRXN-14452
   ATP + L-glutamate + isopropylamine => ADP + gamma-glutamyl-isopropylamide + H+ + phosphate  (CCO-CYTOSOL)
   Genes: PENSP9T00000005405 or PENSP9T00000011805

768. no name ENZRXN-10161
   ATP + L-cysteine + L-glutamate => ADP + gamma-L-glutamyl-L-cysteine + H+ + phosphate  (CCO-CYTOSOL)
   Genes: (PENSP9T00000002585 or PENSP9T00000003337) and PENSP9T00000012311

769. no name ENZRXN-19393
   ATP + beta-alanine + gamma-L-glutamyl-L-cysteine => ADP + homoglutathione + H+ + phosphate  (CCO-CYTOSOL)
   Genes: PENSP9T00000005000

770. no name ENZRXN-18056
   L-glutamate + L-aspartate-semialdehyde => 2-oxoglutarate + L-2,4-diaminobutanoate  (CCO-CYTOSOL)

771. proline,2-oxoglutarate-4-dioxygenase (cis-4-hydroxy-L-proline)
   2-oxoglutarate + oxygen + L-proline => trans-4-hydroxy-L-proline + CO2 + succinate  (CCO-CYTOSOL)
   Genes: PENSP9T00000008395

772. no name ENZRXN-18106
   trans-4-hydroxy-L-proline <=> cis-4-hydroxy-D-proline  (CCO-CYTOSOL)
   Genes: PENSP9T00000000658

773. no name ENZRXN-23370
   2-oxoglutarate + andilesin C + oxygen => CO2 + anditomin + succinate + H2O  (CCO-CYTOSOL)
   Genes: PENSP9T00000000019 or PENSP9T00000003897

774. no name ENZRXN-582
   2-oxoglutarate + acetyl-CoA + H2O => CoA + (2R)-homocitrate + H+  (CCO-CYTOSOL)
   Genes: PENSP9T00000010380

775. no name ENZRXN3O-321
   (2R)-homocitrate => cis-homoaconitate + H2O  (CCO-CYTOSOL)
   Genes: PENSP9T00000000160

776. no name ENZRXN-15959
   cis-homoaconitate + H2O => (1R,2S)-homoisocitrate  (CCO-CYTOSOL)
   Genes: PENSP9T00000003094

777. no name ENZRXN-7009
   (1R,2S)-homoisocitrate + NAD+ => 2-oxoadipate + CO2 + NADH  (CCO-CYTOSOL)
   Genes: PENSP9T00000007485

778. NADP-specific isocitrate dehydrogenase
   oxalosuccinate + H+ <=> 2-oxoglutarate + CO2  (CCO-CYTOSOL)
   Genes: PENSP9T00000009469

779. no name ENZRXN66-2691
   2-oxoglutarate + N6,N6,N6-trimethyl-L-lysine + oxygen => 3-hydroxy-N6,N6,N6-trimethyl-L-lysine + CO2 + succinate  (CCO-CYTOSOL)
   Genes: PENSP9T00000005799

780. no name ENZRXN-22895
   2-oxoglutarate + fusicocca-2,10(14)-diene-8beta,16-diol + oxygen => CO2 + fusicocca-1,10(14)-diene-3,8beta,16-triol + succinate  (CCO-CYTOSOL)
   Genes: PENSP9T00000012466

781. no name ENZRXN66-685
   NADP+ + D-threo-isocitrate <=> 2-oxoglutarate + CO2 + NADPH  (CCO-CYTOSOL)
   Genes: PENSP9T00000009469

782. GdnI
   2-oxoglutarate + 6-dehydroguadinomine B + oxygen => CO2 + guadinomine B + succinate  (CCO-CYTOSOL)
   Genes: PENSP9T00000010826

783. 2,4-dichlorophenoxyacetate alpha-ketoglutarate dioxygenase
   2-oxoglutarate + 2,4-dichlorophenoxyacetate + oxygen => 2,4-dichlorophenol + CO2 + glyoxylate + succinate  (CCO-CYTOSOL)
   Genes: PENSP9T00000006418 or PENSP9T00000007575 or PENSP9T00000008795 or PENSP9T00000009220

784. no name ENZRXN-15633
   2,4-dichlorophenol + NADPH + oxygen + H+ => 3,5-dichlorocatechol + NADP+ + H2O  (CCO-CYTOSOL)
   Genes: PENSP9T00000000484

785. no name ENZRXN0-284
   glyoxylate + NADPH + H+ => glycolate + NADP+  (CCO-CYTOSOL)
   Genes: PENSP9T00000003407

786. no name ENZRXN-20153
   glycolate + NAD+ => glyoxylate + NADH + H+  (CCO-CYTOSOL)
   Genes: PENSP9T00000009240 or PENSP9T00000011281

787. no name ENZRXN-18765
   (S)-malyl-CoA <=> acetyl-CoA + glyoxylate  (CCO-CYTOSOL)
   Genes: PENSP9T00000010998

788. no name ENZRXN-24932
   acetyl-CoA + an N-terminal-L-methionyl-L-aspartyl-[protein] => CoA + an N-terminal-Nalpha-acetyl-L-methionyl-L-aspartyl-[protein] + H+  (CCO-CYTOSOL)
   Genes: PENSP9T00000005793 and PENSP9T00000009488

789. no name ENZRXN66-5767
   acetyl-CoA + a [histone]-L-lysine <=> CoA + a [histone]-N6-acetyl-L-lysine + H+  (CCO-CYTOSOL)
   Genes: PENSP9T00000000534 or PENSP9T00000005502

790. acetyl-CoA hydrolase
   acetyl-CoA + H2O => acetate + CoA  (CCO-CYTOSOL)
   Genes: PENSP9T00000006458

791. 3,15-diacetoxyscirpenol acetyltransferase
   acetyl-CoA + 3,15-diacetoxyscirpenol => CoA + 3,4,15-triacetoxyscirpenol  (CCO-CYTOSOL)
   Genes: PENSP9T00000006823

792. no name ENZRXN-24256
   3,4,15-triacetoxyscirpenol + NADPH + oxygen + H+ => 3-acetylneosolaniol + NADP+ + H2O  (CCO-CYTOSOL)
   Genes: PENSP9T00000002692

793. no name ENZRXN-24940
   acetyl-CoA + an N-terminal L-alanyl-[protein] => CoA + an N-terminal Nalpha-acetyl-L-alanyl-[protein] + H+  (CCO-CYTOSOL)
   Genes: PENSP9T00000002765 and PENSP9T00000007510

794. no name ENZRXN-24941
   acetyl-CoA + an N-terminal cysteinyl-[protein] => CoA + an N-terminal Nalpha-acetyl-L-cysteinyl-[protein] + H+  (CCO-CYTOSOL)
   Genes: PENSP9T00000007510 and PENSP9T00000002765

795. no name ENZRXN-24931
   acetyl-CoA + an N-terminal-L-methionyl-L-glutaminyl-[protein] => CoA + an N-terminal Nalpha-acetyl-L-methionyl-L-glutaminyl-[protein] + H+  (CCO-CYTOSOL)
   Genes: PENSP9T00000009488 and PENSP9T00000005793

796. no name SPERMACTRAN-ENZRXN
   acetyl-CoA + spermidine => CoA + N1-acetylspermidine + H+  (CCO-CYTOSOL)
   Genes: PENSP9T00000010397

797. no name ENZRXN-15804
   N1-acetylspermidine + oxygen + H2O => 3-acetamidopropanal + hydrogen peroxide + putrescine  (CCO-CYTOSOL)
   Genes: PENSP9T00000002823

798. polyamine oxidase
   N1-acetylspermidine + oxygen + H2O => N-acetylputrescine + 3-aminopropanal + hydrogen peroxide  (CCO-CYTOSOL)
   Genes: PENSP9T00000009427

799. no name ENZRXN-36
   N-acetylputrescine + oxygen + H2O => ammonium + 4-acetamidobutanal + hydrogen peroxide  (CCO-CYTOSOL)
   Genes: PENSP9T00000004448

800. no name ENZRXN-14585
   3-aminopropanal + NAD+ + H2O => beta-alanine + NADH + 2 H+  (CCO-CYTOSOL)
   Genes: PENSP9T00000001292 or PENSP9T00000004753 or PENSP9T00000005087 or PENSP9T00000006390 or PENSP9T00000008111 or PENSP9T00000009131 or PENSP9T00000009784 or PENSP9T00000010123

801. no name ENZRXN0-4281
   L-aspartate + H+ <=> beta-alanine + CO2  (CCO-CYTOSOL)

802. no name ENZRXN-19082
   3-aminopropanal + NAD+ + H2O <=> beta-alanine + NADH + 2 H+  (CCO-CYTOSOL)
   Genes: PENSP9T00000001292 or PENSP9T00000004753 or PENSP9T00000005087 or PENSP9T00000006390 or PENSP9T00000008111 or PENSP9T00000009131 or PENSP9T00000009784 or PENSP9T00000010123

803. 3-aminopropanal:NAD+ oxidoreductase
   3-aminopropanal + NAD+ + H2O => beta-alanine + NADH  (CCO-CYTOSOL)
   Genes: PENSP9T00000010123

804. no name GALACTOACETYLTRAN-ENZRXN
   acetyl-CoA + a beta-D-galactoside <=> a 6-acetyl-beta-D-galactoside + CoA  (CCO-CYTOSOL)
   Genes: PENSP9T00000004512 or PENSP9T00000004827

805. no name RXN-16560
   acetyl-CoA + myristoyl-CoA <=> 3-oxo-palmitoyl-CoA + CoA  (CCO-CYTOSOL)
   Genes: PENSP9T00000001509 or PENSP9T00000002695

806. no name _2.3.1.155-RXN
   3-oxo-palmitoyl-CoA + CoA => acetyl-CoA + myristoyl-CoA  (CCO-CYTOSOL)
   Genes: PENSP9T00000001509 or PENSP9T00000002695

807. no name ENZRXN-11913
   acetyl-CoA + N6-Hydroxy-L-lysine => CoA + N6-acetyl-N6-hydroxy-L-lysine  (CCO-CYTOSOL)
   Genes: PENSP9T00000005287

808. 3,15-diacetylnivalenol acetyltransferase
   acetyl-CoA + 3,15-diacetylnivalenol => CoA + 3,4,15-triacetylnivalenol  (CCO-CYTOSOL)
   Genes: PENSP9T00000000206

809. 3,4,15-triacetylnivalenol 3-esterase
   3,4,15-triacetylnivalenol + H2O => acetate + 4,15-diacetylnivalenol + H+  (CCO-CYTOSOL)
   Genes: PENSP9T00000002712

810. no name ENZRXN-23817
   acetyl-CoA + tryptoquialanol => CoA + tryptoquialanine  (CCO-CYTOSOL)
   Genes: PENSP9T00000011855

811. no name ENZRXN-24933
   acetyl-CoA + an N-terminal-L-methionyl-L-glutamyl-[protein] => CoA + an N-terminal Nalpha-acetyl-L-methionyl-L-glutamyl-[protein] + H+  (CCO-CYTOSOL)
   Genes: PENSP9T00000005793 and PENSP9T00000009488

812. hexanoyl-CoA C-acyltransferase
   acetyl-CoA + hexanoyl-CoA <=> CoA + 3-oxooctanoyl-CoA  (CCO-CYTOSOL)
   Genes: PENSP9T00000001509 or PENSP9T00000002695

813. no name ENZRXN-19624
   3-oxooctanoyl-CoA + 4-coumaroyl-CoA + H2O => CO2 + 2 CoA + 4-coumaroylhexanoylmethane  (CCO-CYTOSOL)
   Genes: PENSP9T00000010116

814. no name ENZRXN-24943
   acetyl-CoA + an N-terminal L-seryl-[protein] => CoA + an N-terminal Nalpha-acetyl-L-seryl-[protein] + H+  (CCO-CYTOSOL)
   Genes: PENSP9T00000002765 and PENSP9T00000007510

815. no name ENZRXN-1644
   acetyl-CoA + L-serine => O-acetyl-L-serine + CoA  (CCO-CYTOSOL)
   Genes: PENSP9T00000012316

816. no name ENZRXN-24942
   acetyl-CoA + an N-terminal glycyl-[protein] => CoA + an N-terminal Nalpha-acetyl-glycyl-[protein] + H+  (CCO-CYTOSOL)
   Genes: PENSP9T00000007510 and PENSP9T00000002765

817. no name ENZRXN-20849
   acetyl-CoA + H2O => acetate + CoA + H+  (CCO-CYTOSOL)
   Genes: PENSP9T00000006458

818. no name ENZRXN-19446
   acetyl-CoA + propanoyl-CoA <=> CoA + beta-ketovaleryl-CoA  (CCO-CYTOSOL)
   Genes: PENSP9T00000001509 or PENSP9T00000002695

819. acetyl-CoA:carbon-dioxide ligase (ADP-forming)
   acetyl-CoA + a carboxylated-biotinylated [BCCP dimer] <=> holo-[carboxylase] + malonyl-CoA  (CCO-CYTOSOL)
   Genes: PENSP9T00000008235

820. biotin-carboxyl-carrier-protein:carbon-dioxide ligase (ADP-forming)
   ATP + holo-[carboxylase] + CO2 + H2O => ADP + a carboxylated-biotinylated [BCCP dimer] + phosphate  (CCO-CYTOSOL)
   Genes: PENSP9T00000008235

821. no name ENZRXN66-19594
   acetyl-CoA + ATP + a carboxylated-biotinylated [BCCP dimer] + H2O => ADP + a biotinylated [BCCP dimer] + malonyl-CoA + H+ + phosphate  (CCO-CYTOSOL)
   Genes: PENSP9T00000008235

822. no name ENZRXN-22984
   a holo-2-methylbutanoate polyketide synthase + 2 malonyl-CoA + 2 NADPH + 3 H+ + S-adenosyl-L-methionine => (S)-2-methylbutanoyl-[2-methylbutanoate polyketide synthase] + S-adenosyl-L-homocysteine + 2 CO2 + 2 CoA + 2 NADP+ + H2O  (CCO-CYTOSOL)
   Genes: PENSP9T00000002193 or PENSP9T00000006333 or PENSP9T00000010541

823. no name ENZRXN-22979
   (S)-2-methylbutanoyl-[2-methylbutanoate polyketide synthase] + monacolin J acid => lovastatin acid + a holo-2-methylbutanoate polyketide synthase  (CCO-CYTOSOL)
   Genes: PENSP9T00000003205 or PENSP9T00000007593 or PENSP9T00000010943

824. no name ENZRXN-15300
   a decanoyl-[acp] + malonyl-CoA + H+ => a 3-oxo-dodecanoyl-[acp] + CO2 + CoA  (CCO-CYTOSOL)
   Genes: PENSP9T00000005391

825. no name ENZRXN-22974
   lovastatin nonaketide synthase + 9 malonyl-CoA + 11 NADPH + 19 H+ + S-adenosyl-L-methionine => S-adenosyl-L-homocysteine + 9 CO2 + 9 CoA + dihydromonacolin L-[lovastatin nonaketide synthase] + 11 NADP+ + 6 H2O  (CCO-CYTOSOL)
   Genes: (PENSP9T00000010748 or PENSP9T00000000587 or PENSP9T00000000788 or PENSP9T00000002367 or PENSP9T00000011285 or PENSP9T00000001847 or PENSP9T00000001376) and (PENSP9T00000010691 or PENSP9T00000002506 or PENSP9T00000007323 or PENSP9T00000010696 or PENSP9T00000009902 or PENSP9T00000002775 or PENSP9T00000001636 or PENSP9T00000001470 or PENSP9T00000011737 or PENSP9T00000008163)

826. no name RXN-7852
   hexanoyl-CoA + 3 malonyl-CoA + 3 H+ <=> 3 CO2 + 3 CoA + 3,5,7-trioxododecanoyl-CoA  (CCO-CYTOSOL)
   Genes: PENSP9T00000010116

827. no name ENZRXN-20822
   3,5,7-trioxododecanoyl-CoA => CoA + tetraketide pyrone + H+  (CCO-CYTOSOL)
   Genes: PENSP9T00000010116

828. no name ENZRXN-20815
   3,5,7-trioxododecanoyl-CoA => CO2 + CoA + olivetol  (CCO-CYTOSOL)
   Genes: PENSP9T00000010116

829. no name ENZRXN-15160
   a 1-(3-amino-5-hydroxyphenyl)ethan-1-one -[PKS-acp] + 2 (S)-methylmalonyl-CoA + malonyl-CoA + NADPH + 4 H+ => 3 CO2 + 3 CoA + NADP+ + a 8-(3-amino-5-hydroxyphenyl)-8-hydroxy-3,7-dimethyloctane-2,4,6-trione -[PKS-acp]  (CCO-CYTOSOL)
   Genes: PENSP9T00000010790

830. olivetol synthase (triketide synthase)
   hexanoyl-CoA + 2 malonyl-CoA + 2 H+ => 2 CO2 + 2 CoA + 3,5-dioxodecanoyl-CoA  (CCO-CYTOSOL)
   Genes: PENSP9T00000010116

831. no name ENZRXN-20821
   3,5-dioxodecanoyl-CoA => CoA + triketide pyrone + H+  (CCO-CYTOSOL)
   Genes: PENSP9T00000010116

832. olivetol synthase (tetraketide synthase)
   3,5-dioxodecanoyl-CoA + malonyl-CoA + H+ => CO2 + CoA + 3,5,7-trioxododecanoyl-CoA  (CCO-CYTOSOL)
   Genes: PENSP9T00000010116

833. no name ENZRXN1G-332
   malonyl-CoA + H+ + a stearoyl-[acp] => a 3-oxo-arachidoyl-[acp] + CO2 + CoA  (CCO-CYTOSOL)
   Genes: PENSP9T00000010371

834. no name ENZRXN-21695
   a dodecanoyl-[acp] + malonyl-CoA + H+ => a 3-oxo-myristoyl-[acp] + CO2 + CoA  (CCO-CYTOSOL)
   Genes: PENSP9T00000005391

835. 3-oxoacyl-[acyl-carrier-protein] reductase
   a 3-oxo-myristoyl-[acp] + NADPH <=> NADP+ + a (3R)-3-hydroxymyristoyl-[acp]  (CCO-CYTOSOL)
   Genes: PENSP9T00000005391 or PENSP9T00000010371

836. 3-hydroxypalmitoyl-[acyl-carrier-protein] dehydratase
   a (3R)-3-hydroxymyristoyl-[acp] <=> a trans tetradec-2-enoyl-[acp] + H2O  (CCO-CYTOSOL)
   Genes: PENSP9T00000000299 or PENSP9T00000009587

837. enoyl-ACP reductase
   a myristoyl-[acp] + NADP+ <=> NADPH + a trans tetradec-2-enoyl-[acp]  (CCO-CYTOSOL)
   Genes: PENSP9T00000000299 or PENSP9T00000009587

838. no name ENZRXN-20313
   docosanoyl-CoA + malonyl-CoA + H+ => CO2 + CoA + 3-oxo-lignoceroyl-CoA  (CCO-CYTOSOL)
   Genes: PENSP9T00000011903

839. no name ENZRXN-15146
   malonyl-CoA + palmitoyl-CoA + H+ => CO2 + CoA + 3-oxo-stearoyl-CoA  (CCO-CYTOSOL)
   Genes: PENSP9T00000011903

840. no name ENZRXN-23329
   alpha-linolenoyl-CoA + malonyl-CoA + H+ => CO2 + CoA + 3-oxo-icosatrienoyl-CoA  (CCO-CYTOSOL)
   Genes: PENSP9T00000011903

841. no name ENZRXN-15302
   malonyl-CoA + a myristoyl-[acp] + H+ => a 3-oxo-palmitoyl-[acp] + CO2 + CoA  (CCO-CYTOSOL)
   Genes: PENSP9T00000005391

842. 3-oxoacyl-[acyl-carrier-protein] reductase
   a 3-oxo-palmitoyl-[acp] + NADPH <=> NADP+ + a (3R)-3-hydroxypalmitoyl-[acp]  (CCO-CYTOSOL)
   Genes: PENSP9T00000005391 or PENSP9T00000010371

843. no name ENZRXN-16075
   a lignoceroyl-[acp] + malonyl-CoA + H+ => a 3-oxo-cerotoyl-[acp] + CO2 + CoA  (CCO-CYTOSOL)
   Genes: PENSP9T00000010371

844. no name ENZRXN-24360
   heptanoyl-CoA + 5 malonyl-CoA + 5 (R)-methylmalonyl-CoA + 22 NADPH + 32 H+ <=> 10 CO2 + 10 CoA + C32-mycoketide CoA + 22 NADP+ + 11 H2O  (CCO-CYTOSOL)
   Genes: PENSP9T00000004917

845. no name ENZRXN-15297
   a butyryl-[acp] + malonyl-CoA + H+ => a 3-oxo-hexanoyl-[acp] + CO2 + CoA  (CCO-CYTOSOL)
   Genes: PENSP9T00000005391

846. no name ENZRXN-24364
   4-hydroxybenzoyl-adenylate + 8 malonyl-CoA + 16 NADPH + a holo-[4-hydroxyphenylalkanoate synthase] + 23 H+ => 17-(4-hydroxyphenyl)heptadecanoyl-[PKS15/1] + AMP + 8 CO2 + 8 CoA + 16 NADP+ + 8 H2O  (CCO-CYTOSOL)
   Genes: PENSP9T00000004917

847. curcuminoid synthase
   malonyl-CoA + H+ + 2 4-coumaroyl-CoA + H2O <=> 2 CO2 + 3 CoA + bisdemethoxycurcumin  (CCO-CYTOSOL)
   Genes: PENSP9T00000010116

848. no name ENZRXN1G-336
   an arachidoyl-[acp] + malonyl-CoA + H+ => a 3-oxo-behenoyl-[acp] + CO2 + CoA  (CCO-CYTOSOL)
   Genes: PENSP9T00000010371

849. no name ENZRXN-15299
   malonyl-CoA + an octanoyl-[acp] + H+ => a 3-oxo-decanoyl-[acp] + CO2 + CoA  (CCO-CYTOSOL)
   Genes: PENSP9T00000005391

850. no name ENZRXN-21692
   a hexanoyl-[acyl-carrier-protein] + malonyl-CoA + H+ => a 3-oxo-octanoyl-[acp] + CO2 + CoA  (CCO-CYTOSOL)
   Genes: PENSP9T00000005391

851. no name ENZRXN-24395
   4-hydroxybenzoyl-adenylate + 9 malonyl-CoA + 18 NADPH + a holo-[4-hydroxyphenylalkanoate synthase] + 26 H+ => 19-(4-hydroxyphenyl)nonadecanoyl-[PKS15/1] + AMP + 9 CO2 + 9 CoA + 18 NADP+ + 9 H2O  (CCO-CYTOSOL)
   Genes: PENSP9T00000004917

852. no name ENZRXN66-2216
   acetyl-CoA + ATP + hydrogencarbonate => ADP + malonyl-CoA + H+ + phosphate  (CCO-CYTOSOL)
   Genes: PENSP9T00000008235

853. fumigaclavine B acetylase
   acetyl-CoA + fumigaclavine B => CoA + fumigaclavine A  (CCO-CYTOSOL)
   Genes: PENSP9T00000002473 or PENSP9T00000010453

854. no name ENZRXN-2907
   acetyl-CoA + a [pyruvate dehydrogenase E2 protein] N6-dihydrolipoyl-L-lysine => CoA + a [pyruvate dehydrogenase E2 protein] N6-S-acetyldihydrolipoyl-L-lysine  (CCO-CYTOSOL)
   Genes: PENSP9T00000002926

855. no name MALTACETYLTRAN-ENZRXN
   acetyl-CoA + maltose => CoA + 6-O-acetyl-alpha-D-glucopyranosyl-(1rarr4)-D-glucose  (CCO-CYTOSOL)
   Genes: PENSP9T00000003333 or PENSP9T00000004827

856. no name ENZRXN-24930
   acetyl-CoA + an N-terminal-L-methionyl-L-asparginyl-[protein] => CoA + an N-terminal-Nalpha-acetyl-L-methionyl-L-asparginyl-[protein] + H+  (CCO-CYTOSOL)
   Genes: PENSP9T00000009488 and PENSP9T00000005793

857. no name ENZRXN-12259
   2-methylacetoacetyl-CoA + CoA <=> acetyl-CoA + propanoyl-CoA  (CCO-CYTOSOL)
   Genes: PENSP9T00000001509 or PENSP9T00000002695

858. no name ENZRXN-19457
   acetyl-CoA + butanoyl-CoA => CoA + 3-oxohexanoyl-CoA  (CCO-CYTOSOL)
   Genes: PENSP9T00000001509 or PENSP9T00000002695

859. no name ENZRXN-19458
   3-oxohexanoyl-CoA + NADH + H+ => NAD+ + (S)-3-hydroxyhexanoyl-CoA  (CCO-CYTOSOL)
   Genes: PENSP9T00000008260

860. no name ENZRXN-19459
   (S)-3-hydroxyhexanoyl-CoA => trans-hex-2-enoyl-CoA + H2O  (CCO-CYTOSOL)
   Genes: PENSP9T00000003504

861. no name ENZRXN0-6583
   acetyl-CoA + ATP + a cytidine34 in [elongator tRNAmet] + H2O <=> ADP + CoA + an N4-acetylcytidine34 in [elongator tRNAmet] + H+ + phosphate  (CCO-CYTOSOL)
   Genes: PENSP9T00000003357

862. no name ENZRXN-24944
   acetyl-CoA + an N-terminal L-threonyl-[protein] => CoA + H+ + an N-terminal Nalpha-acetyl-L-threonyl-[protein]  (CCO-CYTOSOL)
   Genes: PENSP9T00000002765 and PENSP9T00000007510

863. no name ENZRXN-24939
   acetyl-CoA + an N-terminal L-valyl-[protein] => CoA + an N-terminal Nalpha-acetyl-L-valyl-[protein] + H+  (CCO-CYTOSOL)
   Genes: PENSP9T00000002765 and PENSP9T00000007510

864. no name ENZRXN-14490
   ATP + hydrogencarbonate + propanoyl-CoA <=> ADP + (S)-methylmalonyl-CoA + H+ + phosphate  (CCO-CYTOSOL)
   Genes: PENSP9T00000000596 and PENSP9T00000003228

865. no name ENZRXN-19955
   (S)-methylmalonyl-CoA + H+ <=> CO2 + propanoyl-CoA  (CCO-CYTOSOL)
   Genes: PENSP9T00000000596

866. propanoyl-CoA:carbon-dioxide ligase (ADP-forming)
   ATP + CO2 + propanoyl-CoA + H2O => ADP + (S)-methylmalonyl-CoA + phosphate  (CCO-CYTOSOL)
   Genes: PENSP9T00000000596

867. no name ENZRXN-383
   oxaloacetate + propanoyl-CoA + H2O => CoA + (2S,3S)-2-methylcitrate + H+  (CCO-CYTOSOL)
   Genes: PENSP9T00000005292 or PENSP9T00000010145

868. no name ENZRXN0-1501
   (2S,3S)-2-methylcitrate => cis-2-methylaconitate + H2O  (CCO-CYTOSOL)
   Genes: PENSP9T00000000160

869. no name ENZRXN0-1505
   cis-2-methylaconitate + H2O => (2R,3S)-2-methylisocitrate  (CCO-CYTOSOL)
   Genes: PENSP9T00000003338 or PENSP9T00000004852

870. no name ENZRXN-14532
   (2R,3S)-2-methylisocitrate => pyruvate + succinate  (CCO-CYTOSOL)
   Genes: PENSP9T00000003338

871. no name ENZRXN0-6288
   (R)-malate + NAD+ <=> CO2 + NADH + pyruvate  (CCO-CYTOSOL)
   Genes: PENSP9T00000003442

872. no name ENZRXN66-2024
   ATP + pyruvate <=> ADP + phosphoenolpyruvate + H+  (CCO-CYTOSOL)
   Genes: PENSP9T00000009846

873. no name _4.1.1.38-RXN
   oxaloacetate + diphosphate <=> CO2 + phosphoenolpyruvate + phosphate  (CCO-CYTOSOL)

874. no name ENZRXN-1401
   D-erythrose 4-phosphate + phosphoenolpyruvate + H2O => 3-deoxy-D-arabino-heptulosonate 7-phosphate + phosphate  (CCO-CYTOSOL)
   Genes: PENSP9T00000001125 or PENSP9T00000002796 or PENSP9T00000005792 or PENSP9T00000008692

875. no name ENZRXN-1441
   3-deoxy-D-arabino-heptulosonate 7-phosphate => 3-dehydroquinate + phosphate  (CCO-CYTOSOL)
   Genes: PENSP9T00000002609 or PENSP9T00000009127

876. no name ENZRXN-17386
   3-dehydroquinate => 3-dehydroshikimate + H2O  (CCO-CYTOSOL)
   Genes: PENSP9T00000002609 or PENSP9T00000009127 or PENSP9T00000008623

877. no name SHIKIMATE-5-DEHYDROGENASE-ENZRXN
   3-dehydroshikimate + NADPH + H+ => NADP+ + shikimate  (CCO-CYTOSOL)
   Genes: PENSP9T00000002609 or PENSP9T00000009127 or PENSP9T00000010584